# RNA biosynthesis > RNA polymerase II-dependent transcription > transcription co-activation > MEDIATOR complex > head module > component MED6

Organism: Tripterygium wilfordii
Source: MapMan bin assignment (PLAZA 5.0)

Genes assigned to this bin (1):
- TWI12G1051

Identifier: 15.3.4.4.1.1
Parent bin: RNA biosynthesis > RNA polymerase II-dependent transcription > transcription co-activation > MEDIATOR complex > head module
